Organism: Thiocapsa roseopersicina. Proteins placed by automatic annotation (unreviewed entries).

Sub-pathway: glycine from L-serine
Step 1 of 1: glycine hydroxymethyltransferase (EC 2.1.2.1). Genes: glyA (SAMN05421783_103283, A0A1H2T412)
  (6R)-5,10-methylene-5,6,7,8-tetrahydrofolate + glycine + H2O = (6S)-5,6,7,8-tetrahydrofolate + L-serine [RHEA:15481]

Pathway: glycine biosynthesis (amino-acid biosynthesis) in Thiocapsa roseopersicina.
